Novobiocin biosynthesis - Microbacterium galbinum
KEGG pathway mgab00401
Organism: Microbacterium galbinum (Prokaryotes > Bacteria > Actinomycetota > Microbacterium)
Genes are placed on KEGG's reference pathway by orthology. The organism may not use every step.
Only part of this genome's gene assignments is listed here.
Class: Metabolism > Biosynthesis of other secondary metabolites

Reactions
L-Tyrosine <=> 3-(4-Hydroxyphenyl)pyruvate. L-Tyrosine + 2-Oxoglutarate <=> 3-(4-Hydroxyphenyl)pyruvate + L-Glutamate (R00734, EC 2.6.1.1, 2.6.1.9). Catalysed by aspartate aminotransferase: KV396_02640; histidinol-phosphate aminotransferase: KV396_00805, KV396_05790.
Prephenate => 3-(4-Hydroxyphenyl)pyruvate. Prephenate + NAD+ <=> 3-(4-Hydroxyphenyl)pyruvate + CO2 + NADH + H+ (R01728, EC 1.3.1.12). Catalysed by prephenate dehydrogenase: KV396_00500.
